L-phenylalanine degradation in Sphaerulina musiva SO2202

Class: Amino-acid degradation. Proteins placed by automatic annotation (unreviewed entries).

Sub-pathway: acetoacetate and fumarate from L-phenylalanine
Step 3 of 6: 4-hydroxyphenylpyruvate dioxygenase (EC 1.13.11.27). Genes: SEPMUDRAFT_150714 (N1QJG0)
  3-(4-hydroxyphenyl)pyruvate + O2 = homogentisate + CO2 [RHEA:16189]
Step 6 of 6: fumarylacetoacetase (EC 3.7.1.2). Genes: SEPMUDRAFT_128621 (M3BSP0), SEPMUDRAFT_58817 (N1QN61)
  4-fumarylacetoacetate + H2O = acetoacetate + fumarate + H(+) [RHEA:10244]

Not placed at a step:
Other members. Genes: SEPMUDRAFT_143072 (N1QGU9), SEPMUDRAFT_146823 (N1QKW8)
